Solute transport > primary active transport > ABC superfamily > ABC2 family
Setaria italica, MapMan bin assignment (PLAZA 5.0)

Identifier: 24.1.3.2
Parent bin: Solute transport > primary active transport > ABC superfamily
Child terms with annotated genes: Solute transport > primary active transport > ABC superfamily > ABC2 family > subfamily ABCA transporter (8); Solute transport > primary active transport > ABC superfamily > ABC2 family > subfamily ABCG transporter (46)

Solute transport > primary active transport > ABC superfamily > ABC2 family > subfamily ABCA transporter (8):
- Seita.4G229700
- Seita.1G039400
- Seita.1G039300
- Seita.6G136400
- Seita.2G184800
- Seita.6G135900
- Seita.1G039200
- Seita.6G136500

Solute transport > primary active transport > ABC superfamily > ABC2 family > subfamily ABCG transporter (46):
Seita.1G041000 Seita.1G368700 Seita.2G106700 Seita.2G152000 Seita.2G162400 Seita.2G179600 Seita.2G240500 Seita.2G335300 Seita.3G000700 Seita.3G042300 Seita.3G042600 Seita.3G079600 Seita.3G260100 Seita.3G299000 Seita.4G166000 Seita.4G181500 Seita.4G210500 Seita.4G220900 Seita.5G083100 Seita.5G125600 Seita.5G221300 Seita.5G221500 Seita.5G221600 Seita.5G221700 Seita.5G226500
Seita.5G302300 Seita.5G372800 Seita.6G049400 Seita.6G234600 Seita.7G032000 Seita.7G035300 Seita.7G048300 Seita.7G048400 Seita.7G176000 Seita.8G055700 Seita.9G001100 Seita.9G002800 Seita.9G187700 Seita.9G187800 Seita.9G207500 Seita.9G239300 Seita.9G283100 Seita.9G304200 Seita.9G447200 Seita.9G447400 Seita.9G535000
